Macrophage markers
Organism: Equus caballus. WikiPathways WP4146.
This pathway was inferred from Mus musculus pathway WP2271 (rev 69962)] with a 90.0% conversion rate.
Classified as: macrophage

Overview of macrophage markers. Macrophages are cells within the tissues that originate from specific white blood cells called monocytes. 

Based on this list and tissue-specific gene expression from GeneAtlas.

Proteins on this pathway have targeted assays available via the CPTAC Assay Portal.


Also drawn, without a connecting line: CD14; CD68; F3; CD163; LYZ; CD86; CD74; CD83; Cd52; RAC2

Gene products (10): CD83, CD14, CD68, F3, CD163, CD86, CD74, CD52, RAC2, LYZ

Diagram labels: Macrophage markers; Immune cell specific expression (based on GeneAtlas)
Literature for components:
- CD14: PMID 12446022, 9286353
- CD68: PMID 16888915
- F3: PMID 16132226
- CD163: PMID 15491976, 12115225, 16047947
- LYZ: PMID 9831245
References:
- Aperlo C et al. (1998) Synergistic effects of colony-stimulating factor 1 and leukemia inhibitory factor in inducing early myeloid cell differentiation. Cell Growth Differ. PMID 9831245
- Hiraoka A et al. (2005) Expression of CD163 in the liver of patients with viral hepatitis. Pathol Res Pract. PMID 16047947
- Mahnke K et al. (1997) CD14 is expressed by subsets of murine dendritic cells and upregulated by lipopolysaccharide. Adv Exp Med Biol. PMID 9286353
- Kunz-Schughart LA et al. (2003) [The "classical" macrophage marker CD68 is strongly expressed in primary human fibroblasts]. Verh Dtsch Ges Pathol. PMID 16888915
- Brettschneider J et al. (2002) The macrophage activity marker sCD14 is increased in patients with multiple sclerosis and upregulated by interferon beta-1b. J Neuroimmunol. PMID 12446022
- Töröcsik D et al. (2005) Identification of factor XIII-A as a marker of alternative macrophage activation. Cell Mol Life Sci. PMID 16132226
- Lau SK et al. (2004) CD163: a specific marker of macrophages in paraffin-embedded tissue samples. Am J Clin Pathol. PMID 15491976
- Fonseca JE et al. (2002) Macrophage subpopulations in rheumatoid synovium: reduced CD163 expression in CD4+ T lymphocyte-rich microenvironments. Arthritis Rheum. PMID 12115225